L-arginine biosynthesis in Sphaerotilus montanus

Class: Amino-acid biosynthesis. Proteins placed by automatic annotation (unreviewed entries).

Sub-pathway: N(2)-acetyl-L-ornithine from L-glutamate
Step 1 of 4: amino-acid N-acetyltransferase (EC 2.3.1.1). Genes: argA (BDD16_004086, A0A7Y9ULT5)
  L-glutamate + acetyl-CoA = N-acetyl-L-glutamate + CoA + H(+) [RHEA:24292]
Step 1 of 4: amino-acid N-acetyltransferase (EC 2.3.1.1); glutamate N-acetyltransferase (EC 2.3.1.35). Genes: argJ (BDD16_000950, A0A7Y9UB01)
  L-glutamate + acetyl-CoA = N-acetyl-L-glutamate + CoA + H(+) [RHEA:24292]
  N(2)-acetyl-L-ornithine + L-glutamate = N-acetyl-L-glutamate + L-ornithine [RHEA:15349]
Step 2 of 4: acetylglutamate kinase (EC 2.7.2.8). Genes: argB (BDD16_002332, A0A7Y9QYS5)
  N-acetyl-L-glutamate + ATP = N-acetyl-L-glutamyl 5-phosphate + ADP [RHEA:14629]
Step 3 of 4: N-acetyl-gamma-glutamyl-phosphate reductase (EC 1.2.1.38). Genes: argC (BDD16_001123, A0A7Y9QVE3)
  N-acetyl-L-glutamate 5-semialdehyde + phosphate + NADP(+) = N-acetyl-L-glutamyl 5-phosphate + NADPH + H(+) [RHEA:21588]
Step 4 of 4: acetylornithine transaminase (EC 2.6.1.11). Genes: argD (BDD16_002558, A0A7Y9R238)
  N(2)-acetyl-L-ornithine + 2-oxoglutarate = N-acetyl-L-glutamate 5-semialdehyde + L-glutamate [RHEA:18049]

Sub-pathway: carbamoyl phosphate from bicarbonate
Step 1 of 1: carbamoyl-phosphate synthase (glutamine-hydrolyzing) (EC 6.3.5.5). Genes: carA (BDD16_004219, A0A7Y9U7K4)
  hydrogencarbonate + L-glutamine + 2 ATP + H2O = carbamoyl phosphate + L-glutamate + 2 ADP + phosphate + 2 H(+) [RHEA:18633]
  L-glutamine + H2O = L-glutamate + NH4(+) [RHEA:15889]
Step 1 of 1: carbamoyl-phosphate synthase (glutamine-hydrolyzing) (EC 6.3.5.5); carbamoyl-phosphate synthase (ammonia) (EC 6.3.4.16). Genes: carB (BDD16_004218, A0A7Y9U8T6)
  hydrogencarbonate + L-glutamine + 2 ATP + H2O = carbamoyl phosphate + L-glutamate + 2 ADP + phosphate + 2 H(+) [RHEA:18633]
  hydrogencarbonate + NH4(+) + 2 ATP = carbamoyl phosphate + 2 ADP + phosphate + 2 H(+) [RHEA:18029]

Sub-pathway: L-arginine from L-ornithine and carbamoyl phosphate
Step 1 of 3: ornithine carbamoyltransferase (EC 2.1.3.3). Genes: BDD16_002559 (A0A7Y9QY66)
  carbamoyl phosphate + L-ornithine = L-citrulline + phosphate + H(+) [RHEA:19513]
Step 2 of 3: argininosuccinate synthase (EC 6.3.4.5). Genes: argG (BDD16_002595, A0A7Y9R0Z5)
  L-citrulline + L-aspartate + ATP = 2-(N(omega)-L-arginino)succinate + AMP + diphosphate + H(+) [RHEA:10932]
Step 3 of 3: argininosuccinate lyase (EC 4.3.2.1). Genes: argH (BDD16_003124, A0A7Y9U6K9)
  2-(N(omega)-L-arginino)succinate = fumarate + L-arginine [RHEA:24020]
